5-phospho-alpha-D-ribose 1-diphosphate biosynthesis in Drosophila guanche

Class: Metabolic intermediate biosynthesis. Proteins placed by automatic annotation (unreviewed entries).

Sub-pathway: 5-phospho-alpha-D-ribose 1-diphosphate from D-ribose 5-phosphate (route I)
Step 1 of 1: ribose-phosphate diphosphokinase (EC 2.7.6.1). Genes: DGUA_6G008003 (A0A3B0JBC6)
  D-ribose 5-phosphate + ATP = 5-phospho-alpha-D-ribose 1-diphosphate + AMP + H(+) [RHEA:15609]
